Molybdopterin biosynthesis in Blastomyces silverae

Class: Cofactor biosynthesis. Proteins placed by automatic annotation (unreviewed entries).

Member: molybdopterin molybdotransferase (EC 2.10.1.1); molybdopterin adenylyltransferase (EC 2.7.7.75). Genes: EMPG_11189 (A0A0H1B2Z1)
  adenylyl-molybdopterin + molybdate = Mo-molybdopterin + AMP + H(+) [RHEA:35047]
  molybdopterin + ATP + H(+) = adenylyl-molybdopterin + diphosphate [RHEA:31331]
Other members. Genes: cnxG (EMPG_17463, A0A0H1B7H5)
